Pathway: Terpenoid backbone biosynthesis - Streptomyces gilvosporeus
KEGG pathway sgv00900
Organism: Streptomyces gilvosporeus (Prokaryotes > Bacteria > Actinomycetota > Streptomyces)
Genes are placed on KEGG's reference pathway by orthology. The organism may not use every step.
Class: Metabolism > Metabolism of terpenoids and polyketides

## C5 isoprenoid biosynthesis, non-mevalonate pathway (module M00096, complete in this genome)
1. D-Glyceraldehyde 3-phosphate + Pyruvate <=> 1-Deoxy-D-xylulose 5-phosphate. Pyruvate + D-Glyceraldehyde 3-phosphate <=> 1-Deoxy-D-xylulose 5-phosphate + CO2 (R05636, EC 2.2.1.7). Catalysed by 1-deoxy-D-xylulose-5-phosphate synthase: B1H19_02750, B1H19_30480, B1H19_34430.
2. 1-Deoxy-D-xylulose 5-phosphate => 2-C-Methyl-D-erythritol 4-phosphate. 2-C-Methyl-D-erythritol 4-phosphate + NADP+ <=> 1-Deoxy-D-xylulose 5-phosphate + NADPH + H+ (R05688, EC 1.1.1.267). Catalysed by 1-deoxy-D-xylulose-5-phosphate reductoisomerase: B1H19_02755, B1H19_29045.
3. 2-C-Methyl-D-erythritol 4-phosphate => 4-(Cytidine 5'-diphospho)-2-C-methyl-D-erythritol. 2-C-Methyl-D-erythritol 4-phosphate + CTP <=> 4-(Cytidine 5'-diphospho)-2-C-methyl-D-erythritol + Diphosphate (R05633, EC 2.7.7.60). Catalysed by 2-C-methyl-D-erythritol 4-phosphate cytidylyltransferase: B1H19_24310.
4. 4-(Cytidine 5'-diphospho)-2-C-methyl-D-erythritol => 2-Phospho-4-(cytidine 5'-diphospho)-2-C-methyl-D-erythritol. 4-(Cytidine 5'-diphospho)-2-C-methyl-D-erythritol + ATP <=> 2-Phospho-4-(cytidine 5'-diphospho)-2-C-methyl-D-erythritol + ADP (R05634, EC 2.7.1.148). Catalysed by 4-diphosphocytidyl-2-C-methyl-D-erythritol kinase: B1H19_17365.
5. 2-Phospho-4-(cytidine 5'-diphospho)-2-C-methyl-D-erythritol => 2-C-Methyl-D-erythritol 2,4-cyclodiphosphate. 2-Phospho-4-(cytidine 5'-diphospho)-2-C-methyl-D-erythritol <=> 2-C-Methyl-D-erythritol 2,4-cyclodiphosphate + CMP (R05637, EC 4.6.1.12). Catalysed by 2-C-methyl-D-erythritol 2,4-cyclodiphosphate synthase: B1H19_24315.
6. 2-C-Methyl-D-erythritol 2,4-cyclodiphosphate => 1-Hydroxy-2-methyl-2-butenyl 4-diphosphate. 2-C-Methyl-D-erythritol 2,4-cyclodiphosphate + 2 Reduced ferredoxin <=> 1-Hydroxy-2-methyl-2-butenyl 4-diphosphate + H2O + 2 Oxidized ferredoxin (R08689, EC 1.17.7.1). Catalysed by (E)-4-hydroxy-3-methylbut-2-enyl-diphosphate synthase: B1H19_02760, B1H19_29055. Alternatively: 1-Hydroxy-2-methyl-2-butenyl 4-diphosphate + H2O + Oxidized flavodoxin <=> 2-C-Methyl-D-erythritol 2,4-cyclodiphosphate + Reduced flavodoxin (R10859, EC 1.17.7.3). Catalysed by (E)-4-hydroxy-3-methylbut-2-enyl-diphosphate synthase: B1H19_02760, B1H19_29055.
7. 1-Hydroxy-2-methyl-2-butenyl 4-diphosphate => Isopentenyl diphosphate. 1-Hydroxy-2-methyl-2-butenyl 4-diphosphate + 2 Reduced ferredoxin + 2 H+ <=> Isopentenyl diphosphate + 2 Oxidized ferredoxin + H2O (R05884, EC 1.17.7.4). Catalysed by 4-hydroxy-3-methylbut-2-en-1-yl diphosphate reductase: B1H19_02770, B1H19_26280.
8. Isopentenyl diphosphate <=> Dimethylallyl diphosphate (R01123, EC 5.3.3.2). Catalysed by isopentenyl-diphosphate Delta-isomerase: B1H19_34355.

## C10-C20 isoprenoid biosynthesis, bacteria (module M00364, complete in this genome)
1. Dimethylallyl diphosphate + Isopentenyl diphosphate => Geranyl diphosphate. Dimethylallyl diphosphate + Isopentenyl diphosphate <=> Diphosphate + Geranyl diphosphate (R01658, EC 2.5.1.1). Catalysed by geranylgeranyl diphosphate synthase, type I: B1H19_02765, B1H19_31060, B1H19_02345, B1H19_34410.
2. Geranyl diphosphate + Isopentenyl diphosphate => trans,trans-Farnesyl diphosphate. Geranyl diphosphate + Isopentenyl diphosphate <=> Diphosphate + trans,trans-Farnesyl diphosphate (R02003, EC 2.5.1.10). Catalysed by geranylgeranyl diphosphate synthase, type I: B1H19_02765, B1H19_31060, B1H19_02345, B1H19_34410.
3. trans,trans-Farnesyl diphosphate + Isopentenyl diphosphate => Geranylgeranyl diphosphate. trans,trans-Farnesyl diphosphate + Isopentenyl diphosphate <=> Diphosphate + Geranylgeranyl diphosphate (R02061, EC 2.5.1.29). Catalysed by geranylgeranyl diphosphate synthase, type I: B1H19_02765, B1H19_31060, B1H19_02345, B1H19_34410.

## Further reactions
* Acetyl-CoA <=> Acetoacetyl-CoA. 2 Acetyl-CoA <=> CoA + Acetoacetyl-CoA (R00238, EC 2.3.1.9). Catalysed by acetyl-CoA C-acetyltransferase: B1H19_13490, B1H19_27650, B1H19_37120, B1H19_07960, B1H19_17040, B1H19_34200.
* trans-Anhydromevalonate 5-phosphate => Isopentenyl phosphate. trans-Anhydromevalonate 5-phosphate <=> Isopentenyl phosphate + CO2 (R12895, EC 4.1.1.126). Catalysed by flavin prenyltransferase: B1H19_19445.
* Geranyl diphosphate + Isopentenyl diphosphate => 2-cis,6-trans-Farnesyl diphosphate. Geranyl diphosphate + Isopentenyl diphosphate <=> 2-cis,6-trans-Farnesyl diphosphate + Diphosphate (R08528, EC 2.5.1.68). Catalysed by short-chain Z-isoprenyl diphosphate synthase: B1H19_26135.
* 1-Hydroxy-2-methyl-2-butenyl 4-diphosphate => Dimethylallyl diphosphate. Dimethylallyl diphosphate + 2 Oxidized ferredoxin + H2O <=> 1-Hydroxy-2-methyl-2-butenyl 4-diphosphate + 2 Reduced ferredoxin + 2 H+ (R08210, EC 1.17.7.4). Catalysed by 4-hydroxy-3-methylbut-2-en-1-yl diphosphate reductase: B1H19_02770, B1H19_26280.
* trans,trans-Farnesyl diphosphate => di-trans,poly-cis-Undecaprenyl diphosphate. trans,trans-Farnesyl diphosphate + 8 Isopentenyl diphosphate <=> di-trans,poly-cis-Undecaprenyl diphosphate + 8 Diphosphate (R06447, EC 2.5.1.31). Catalysed by undecaprenyl diphosphate synthase: B1H19_14580, B1H19_01110.

## Modules complete in this genome
* C10-C20 isoprenoid biosynthesis, bacteria (M00364)
* C10-C20 isoprenoid biosynthesis, archaea (M00365)
* C5 isoprenoid biosynthesis, non-mevalonate pathway (M00096)
